# Protein homeostasis > ubiquitin-proteasome system > ubiquitin-fold protein conjugation > ubiquitin conjugation (ubiquitylation) > polyubiquitination > ligating E3 protein (RGLG)

Organism: Salvia bowleyana
Source: MapMan bin assignment (PLAZA 5.0)

Genes assigned to this bin (11):
SalBow8G3101, SalBow1G7969, SalBow8G1982, SalBow8G1205, SalBow7G0943, SalBow8G0952, SalBow8G0321, SalBow5G2538, SalBow5G5343, SalBow8G2503, SalBow8G3560

Identifier: 19.2.2.1.5.2
Parent bin: Protein homeostasis > ubiquitin-proteasome system > ubiquitin-fold protein conjugation > ubiquitin conjugation (ubiquitylation) > polyubiquitination
